Organism: Eragrostis tef

Inferred computationally, by protein orthology, from the curated rice pathway; names of forms and residue numbers follow that pathway's proteins.

Steps in order:

Reaction 1: homoserine kinase
Equation: homoserine + ATP → O-phospho-L-homoserine + ADP
Takes place in: plastid stroma
Enzyme or catalyst: Homologues of GHMP kinases ATP-binding protein (LOC_OS02G58510.1) [cytosol], homoserine kinase activity (EC 2.7.1.39)
Where:
  homoserine = L-homoserine
  Homologues of GHMP kinases ATP-binding protein (LOC_OS02G58510.1) = any of Et_1B_013616, Et_1A_008698
Follows, from another pathway: homoserine dehydrogenase
Next: step 2

Reaction 2: threonine synthase
Equation: O-phospho-L-homoserine + H2O → Pi + L-Thr
Takes place in: cytosol
Enzyme or catalyst: threonine synthase, threonine synthase activity (EC 4.2.3.1)
Where:
  L-Thr = L-threonine zwitterion
  threonine synthase = any of Homologues of threonine synthase (LOC_OS01G49890.1), Homologues of threonine synthase (LOC_OS05G47640.1)
  Homologues of threonine synthase (LOC_OS01G49890.1) = any of Et_3A_024724, Et_3A_023972, Et_3B_029111
  Homologues of threonine synthase (LOC_OS05G47640.1) = any of Et_9A_061226, Et_9B_065012

Participating genes (7): Et_1A_008698, Et_1B_013616, Et_3A_023972, Et_3A_024724, Et_3B_029111, Et_9A_061226, Et_9B_065012

Pathway: Threonine biosynthesis from homoserine
Plant Reactome R-ETE-1119262; GO: L-threonine biosynthetic process (GO:0009088)

Parent pathway: Amino acid biosynthesis